Diterpenoid biosynthesis - Cynara cardunculus var. scolymus (artichoke)
KEGG pathway ccav00904
Organism: Cynara cardunculus var. scolymus (artichoke) (Eukaryotes > Plants > Eudicots > Daisy family)
Projected from a reference pathway through KEGG orthologs, so not all of it need apply to this organism.
Class: Metabolism > Metabolism of terpenoids and polyketides

Gibberellin A12 biosynthesis, plants, GAPP => GA12 (module M00927, complete in this genome)
Step 1: Geranylgeranyl diphosphate <=> ent-Copalyl diphosphate (R02068, EC 5.5.1.13). Catalysed by ent-copalyl diphosphate synthase: 112504426, 112518210, 112504645, 112518094.
Step 2: ent-Copalyl diphosphate => ent-Kaurene. ent-Copalyl diphosphate <=> ent-Kaurene + Diphosphate (R05092, EC 4.2.3.19). Catalysed by ent-kaurene synthase: 112522847, 112522554.
Step 3: ent-Kaurene => Kaur-16-en-18-ol. ent-Kaurene + [Reduced NADPH---hemoprotein reductase] + Oxygen <=> Kaur-16-en-18-ol + [Oxidized NADPH---hemoprotein reductase] + H2O (R06291, EC 1.14.14.86). Catalysed by ent-kaurene oxidase: 112503346, 112503348, 112503349, 112514541.
Step 4: Kaur-16-en-18-ol => Kaur-16-en-18-al. Kaur-16-en-18-ol + [Reduced NADPH---hemoprotein reductase] + Oxygen <=> Kaur-16-en-18-al + [Oxidized NADPH---hemoprotein reductase] + 2 H2O (R06292, EC 1.14.14.86). Catalysed by ent-kaurene oxidase: 112503346, 112503348, 112503349, 112514541.
Step 5: Kaur-16-en-18-al => Kaur-16-en-18-oic acid. Kaur-16-en-18-al + [Reduced NADPH---hemoprotein reductase] + Oxygen <=> Kaur-16-en-18-oic acid + [Oxidized NADPH---hemoprotein reductase] + H2O (R06293, EC 1.14.14.86). Catalysed by ent-kaurene oxidase: 112503346, 112503348, 112503349, 112514541.
Step 6: Kaur-16-en-18-oic acid => ent-7alpha-Hydroxykaur-16-en-19-oic acid. Kaur-16-en-18-oic acid + [Reduced NADPH---hemoprotein reductase] + Oxygen <=> ent-7alpha-Hydroxykaur-16-en-19-oic acid + [Oxidized NADPH---hemoprotein reductase] + H2O (R06294, EC 1.14.14.107). Catalysed by ent-kaurenoic acid monooxygenase: 112522539.
Step 7: ent-7alpha-Hydroxykaur-16-en-19-oic acid => Gibberellin A12 aldehyde. ent-7alpha-Hydroxykaur-16-en-19-oic acid + [Reduced NADPH---hemoprotein reductase] + Oxygen <=> Gibberellin A12 aldehyde + [Oxidized NADPH---hemoprotein reductase] + 2 H2O (R06295, EC 1.14.14.107). Catalysed by ent-kaurenoic acid monooxygenase: 112522539.
Step 8: Gibberellin A12 aldehyde => Gibberellin A12. Gibberellin A12 aldehyde + [Reduced NADPH---hemoprotein reductase] + Oxygen <=> Gibberellin A12 + [Oxidized NADPH---hemoprotein reductase] + H2O (R06297, EC 1.14.14.107). Catalysed by ent-kaurenoic acid monooxygenase: 112522539.

Gibberellin A4/A1 biosynthesis, plants, GA12/GA53 => GA4/GA1 (module M00928, complete in this genome)
Step 1: Gibberellin A12 => Gibberellin A15 open lactone. Gibberellin A12 + 2-Oxoglutarate + Oxygen <=> Gibberellin A15 open lactone + Succinate + CO2 (R06322, EC 1.14.11.12). Catalysed by gibberellin-44 dioxygenase: LOC112502330 (112502330), LOC112525230 (112525230), LOC112529527 (112529527), LOC112526720 (112526720).
Step 2: Gibberellin A15 open lactone => Gibberellin A24. Gibberellin A15 open lactone + 2-Oxoglutarate + Oxygen <=> Gibberellin A24 + Succinate + CO2 + H2O (R06323, EC 1.14.11.12). Catalysed by gibberellin-44 dioxygenase: LOC112502330, LOC112525230, LOC112529527, LOC112526720.
Step 3: Gibberellin A24 => Gibberellin A9. Gibberellin A24 <=> Gibberellin A9 + CO2 (R06326, EC 1.14.11.12). Catalysed by gibberellin-44 dioxygenase: LOC112502330, LOC112525230, LOC112529527, LOC112526720.
Step 4: Gibberellin A9 => Gibberellin A4. Gibberellin A9 + 2-Oxoglutarate + Oxygen <=> Gibberellin A4 + Succinate + CO2 (R06336, EC 1.14.11.15). Catalysed by gibberellin 3beta-dioxygenase: LOC112520251 (112520251), LOC112511361 (112511361), LOC112517163 (112517163).
Step 5: New starting compound: Gibberellin A53 => Gibberellin A44 diacid. Gibberellin A53 + 2-Oxoglutarate + Oxygen <=> Gibberellin A44 diacid + Succinate + CO2 (R05097, EC 1.14.11.12). Catalysed by gibberellin-44 dioxygenase: LOC112502330, LOC112525230, LOC112529527, LOC112526720.
Step 6: Gibberellin A44 diacid => Gibberellin A19. Gibberellin A44 diacid + 2-Oxoglutarate + Oxygen <=> Gibberellin A19 + Succinate + CO2 + H2O (R03806, EC 1.14.11.12). Catalysed by gibberellin-44 dioxygenase: LOC112502330, LOC112525230, LOC112529527, LOC112526720.
Step 7: Gibberellin A19 => Gibberellin A20. Gibberellin A19 + 2 2-Oxoglutarate + 2 Oxygen <=> Gibberellin A20 + 3 CO2 + 2 Succinate + H2O (R03807, EC 1.14.11.12). Catalysed by gibberellin-44 dioxygenase: LOC112502330, LOC112525230, LOC112529527, LOC112526720.
Step 8: Gibberellin A20 => Gibberellin A1. Gibberellin A20 + 2-Oxoglutarate + Oxygen <=> Gibberellin A1 + Succinate + CO2 (R03009, EC 1.14.11.15). Catalysed by gibberellin 3beta-dioxygenase: LOC112520251, LOC112511361, LOC112517163.

Further reactions
* (E,E)-Geranyllinalool <=> (E,E)-4,8,12-Trimethyltrideca-1,3,7,11-tetraene. (E,E)-Geranyllinalool + [Reduced NADPH---hemoprotein reductase] + Oxygen <=> (E,E)-4,8,12-Trimethyltrideca-1,3,7,11-tetraene + But-3-en-2-one + [Oxidized NADPH---hemoprotein reductase] + 2 H2O (R10562, EC 1.14.14.58). Catalysed by trimethyltridecatetraene/dimethylnonatriene synthase: 112518580, 112518673.
* ent-7alpha-Hydroxykaur-16-en-19-oic acid => 6beta,7beta-Dihydroxykaurenoic acid. ent-7alpha-Hydroxykaur-16-en-19-oic acid + [Reduced NADPH---hemoprotein reductase] + Oxygen <=> 6beta,7beta-Dihydroxykaurenoic acid + [Oxidized NADPH---hemoprotein reductase] + H2O (R06296, EC 1.14.14.107). Catalysed by ent-kaurenoic acid monooxygenase: 112522539.
* Gibberellin A4 => Gibberellin A34. Gibberellin A4 + 2-Oxoglutarate + Oxygen <=> Gibberellin A34 + Succinate + CO2 (R06338, EC 1.14.11.13). Catalysed by gibberellin 2beta-dioxygenase: LOC112507082 (112507082), LOC112500299 (112500299), LOC112522103 (112522103), LOC112516479 (112516479), LOC112526759 (112526759), LOC112518453 (112518453), LOC112518827 (112518827), LOC112513719 (112513719), LOC112526045 (112526045), LOC112523433 (112523433), LOC112518169 (112518169), LOC112523578 (112523578), LOC112520333 (112520333).
* Gibberellin A34 <=> Gibberellin A34-catabolite (R06342, EC 1.14.11.13). Catalysed by gibberellin 2beta-dioxygenase: LOC112507082, LOC112500299, LOC112522103, LOC112516479, LOC112526759, LOC112518453, LOC112518827, LOC112513719, LOC112526045, LOC112523433, LOC112518169, LOC112523578, LOC112520333.
* Gibberellin A1 => Gibberellin A8. Gibberellin A1 + 2-Oxoglutarate + Oxygen <=> Gibberellin A8 + Succinate + CO2 (R03008, EC 1.14.11.13). Catalysed by gibberellin 2beta-dioxygenase: LOC112507082, LOC112500299, LOC112522103, LOC112516479, LOC112526759, LOC112518453, LOC112518827, LOC112513719, LOC112526045, LOC112523433, LOC112518169, LOC112523578, LOC112520333.
* Gibberellin A8 <=> Gibberellin A8-catabolite (R06345, EC 1.14.11.13). Catalysed by gibberellin 2beta-dioxygenase: LOC112507082, LOC112500299, LOC112522103, LOC112516479, LOC112526759, LOC112518453, LOC112518827, LOC112513719, LOC112526045, LOC112523433, LOC112518169, LOC112523578, LOC112520333.
* Gibberellin A20 => Gibberellin A29. Gibberellin A20 + 2-Oxoglutarate + Oxygen <=> Gibberellin A29 + Succinate + CO2 (R03809, EC 1.14.11.13). Catalysed by gibberellin 2beta-dioxygenase: LOC112507082, LOC112500299, LOC112522103, LOC112516479, LOC112526759, LOC112518453, LOC112518827, LOC112513719, LOC112526045, LOC112523433, LOC112518169, LOC112523578, LOC112520333.
* Gibberellin A29 <=> Gibberellin A29-catabolite (R06344, EC 1.14.11.13). Catalysed by gibberellin 2beta-dioxygenase: LOC112507082, LOC112500299, LOC112522103, LOC112516479, LOC112526759, LOC112518453, LOC112518827, LOC112513719, LOC112526045, LOC112523433, LOC112518169, LOC112523578, LOC112520333.
* Gibberellin A9 => Gibberellin A51. Gibberellin A9 + 2-Oxoglutarate + Oxygen <=> Gibberellin A51 + Succinate + CO2 (R06337, EC 1.14.11.13). Catalysed by gibberellin 2beta-dioxygenase: LOC112507082, LOC112500299, LOC112522103, LOC112516479, LOC112526759, LOC112518453, LOC112518827, LOC112513719, LOC112526045, LOC112523433, LOC112518169, LOC112523578, LOC112520333.
* Gibberellin A51 <=> Gibberellin A51-catabolite (R06343, EC 1.14.11.13). Catalysed by gibberellin 2beta-dioxygenase: LOC112507082, LOC112500299, LOC112522103, LOC112516479, LOC112526759, LOC112518453, LOC112518827, LOC112513719, LOC112526045, LOC112523433, LOC112518169, LOC112523578, LOC112520333.

Modules complete in this genome
* Gibberellin A12 biosynthesis, plants, GAPP => GA12 (M00927)
* Gibberellin A4/A1 biosynthesis, plants, GA12/GA53 => GA4/GA1 (M00928)
